# Glycolysis / Gluconeogenesis - Ornithinimicrobium faecis
KEGG pathway ofa00010
Organism: Ornithinimicrobium faecis (Prokaryotes > Bacteria > Actinomycetota > Ornithinimicrobium)
Projected from a reference pathway through KEGG orthologs, so not all of it need apply to this organism.
Class: Metabolism > Carbohydrate metabolism

## Glycolysis (Embden-Meyerhof pathway), glucose => pyruvate (module M00001, complete in this genome)
1) alpha-D-Glucose => alpha-D-Glucose 6-phosphate. ATP + alpha-D-Glucose <=> ADP + alpha-D-Glucose 6-phosphate (R01786, EC 2.7.1.2). Catalysed by glucokinase: NF556_06840, NF556_08500, NF556_08505. Alternatively: Polyphosphate + alpha-D-Glucose <=> Polyphosphate + alpha-D-Glucose 6-phosphate (R02189, EC 2.7.1.63). Catalysed by polyphosphate glucokinase: NF556_12200.
2) alpha-D-Glucose 6-phosphate <=> D-Fructose 6-phosphate (R13199, EC 5.3.1.9). Catalysed by glucose-6-phosphate isomerase: NF556_11475.
3) D-Fructose 6-phosphate => D-Fructose 1,6-bisphosphate. ATP + D-Fructose 6-phosphate <=> ADP + D-Fructose 1,6-bisphosphate (R00756, EC 2.7.1.11). Catalysed by ATP-dependent phosphofructokinase / diphosphate-dependent phosphofructokinase: NF556_15015, NF556_20450.
4) D-Fructose 1,6-bisphosphate <=> Glycerone phosphate + D-Glyceraldehyde 3-phosphate (R01068, EC 4.1.2.13). Catalysed by fructose-bisphosphate aldolase, class II: fbaA (NF556_19190).
5) Glycerone phosphate <=> D-Glyceraldehyde 3-phosphate. D-Glyceraldehyde 3-phosphate <=> Glycerone phosphate (R01015, EC 5.3.1.1). Catalysed by triosephosphate isomerase (TIM): tpiA (NF556_11500).
6) D-Glyceraldehyde 3-phosphate <=> 3-Phospho-D-glyceroyl phosphate. D-Glyceraldehyde 3-phosphate + Orthophosphate + NAD+ <=> 3-Phospho-D-glyceroyl phosphate + NADH + H+ (R01061, EC 1.2.1.12). Catalysed by glyceraldehyde 3-phosphate dehydrogenase (phosphorylating): gap (NF556_11510).
7) 3-Phospho-D-glyceroyl phosphate <=> 3-Phospho-D-glycerate. ATP + 3-Phospho-D-glycerate <=> ADP + 3-Phospho-D-glyceroyl phosphate (R01512, EC 2.7.2.3). Catalysed by phosphoglycerate kinase: NF556_11505.
8) 3-Phospho-D-glycerate <=> 2-Phospho-D-glycerate. 2-Phospho-D-glycerate <=> 3-Phospho-D-glycerate (R01518, EC 5.4.2.12). Catalysed by 2,3-bisphosphoglycerate-independent phosphoglycerate mutase: gpmI (NF556_03455).
9) 2-Phospho-D-glycerate <=> Phosphoenolpyruvate. 2-Phospho-D-glycerate <=> Phosphoenolpyruvate + H2O (R00658, EC 4.2.1.11). Catalysed by enolase 1/2/3: eno (NF556_17805).
10) Phosphoenolpyruvate => Pyruvate. ATP + Pyruvate <=> ADP + Phosphoenolpyruvate (R00200, EC 2.7.1.40). Catalysed by pyruvate kinase: pyk (NF556_11705).

## Gluconeogenesis, oxaloacetate => fructose-6P (module M00003, complete in this genome)
1) Oxaloacetate => Phosphoenolpyruvate. GTP + Oxaloacetate <=> GDP + Phosphoenolpyruvate + CO2 (R00431, EC 4.1.1.32). Catalysed by phosphoenolpyruvate carboxykinase (GTP): NF556_01905. Alternatively: ITP + Oxaloacetate <=> IDP + Phosphoenolpyruvate + CO2 (R00726, EC 4.1.1.32). Catalysed by phosphoenolpyruvate carboxykinase (GTP): NF556_01905.
2) Phosphoenolpyruvate <=> 2-Phospho-D-glycerate. Reaction R00658 (eno), as in step 9 of module M00001.
3) 2-Phospho-D-glycerate <=> 3-Phospho-D-glycerate. Reaction R01518 (gpmI), as in step 8 of module M00001.
4) 3-Phospho-D-glycerate <=> 3-Phospho-D-glyceroyl phosphate. Reaction R01512 (NF556_11505), as in step 7 of module M00001.
5) 3-Phospho-D-glyceroyl phosphate <=> D-Glyceraldehyde 3-phosphate. Reaction R01061 (gap), as in step 6 of module M00001.
6) D-Glyceraldehyde 3-phosphate <=> Glycerone phosphate. Reaction R01015 (tpiA), as in step 5 of module M00001.
7) Glycerone phosphate + D-Glyceraldehyde 3-phosphate <=> D-Fructose 1,6-bisphosphate. Reaction R01068 (fbaA), as in step 4 of module M00001.
8) D-Fructose 1,6-bisphosphate => D-Fructose 6-phosphate. D-Fructose 1,6-bisphosphate + H2O <=> D-Fructose 6-phosphate + Orthophosphate (R00762, EC 3.1.3.11). Catalysed by fructose-1,6-bisphosphatase II: glpX (NF556_04740).

## Pyruvate oxidation, pyruvate => acetyl-CoA (module M00307, complete in this genome)
1) Pyruvate + Thiamin diphosphate => 2-(alpha-Hydroxyethyl)thiamine diphosphate. Pyruvate + Thiamin diphosphate <=> 2-(alpha-Hydroxyethyl)thiamine diphosphate + CO2 (R00014, EC 1.2.4.1). Catalysed by pyruvate dehydrogenase E1 component: aceE (NF556_12360).
2) 2-(alpha-Hydroxyethyl)thiamine diphosphate + Enzyme N6-(lipoyl)lysine <=> [Dihydrolipoyllysine-residue acetyltransferase] S-acetyldihydrolipoyllysine + Thiamin diphosphate (R03270, EC 1.2.4.1). Catalysed by pyruvate dehydrogenase E1 component: aceE.
3) [Dihydrolipoyllysine-residue acetyltransferase] S-acetyldihydrolipoyllysine <=> Acetyl-CoA + Enzyme N6-(dihydrolipoyl)lysine. Acetyl-CoA + Enzyme N6-(dihydrolipoyl)lysine <=> CoA + [Dihydrolipoyllysine-residue acetyltransferase] S-acetyldihydrolipoyllysine (R02569, EC 2.3.1.12). Catalysed by pyruvate dehydrogenase E2 component (dihydrolipoyllysine-residue acetyltransferase): sucB (NF556_08250).
Alternative to steps 1-3: Pyruvate => Acetyl-CoA. Pyruvate + CoA + NAD+ <=> Acetyl-CoA + CO2 + NADH + H+ (R00209, EC 1.2.1.104). Catalysed by pyruvate dehydrogenase E1 component: aceE; dihydrolipoyl dehydrogenase: lpdA (NF556_02620), lpdA (NF556_08255); pyruvate dehydrogenase E2 component (dihydrolipoyllysine-residue acetyltransferase): sucB. Alternatively: 2 Reduced ferredoxin + Acetyl-CoA + CO2 + 2 H+ <=> 2 Oxidized ferredoxin + Pyruvate + CoA (R01196, EC 1.2.7.11). Catalysed by 2-oxoglutarate/2-oxoacid ferredoxin oxidoreductase subunit alpha: NF556_04055; 2-oxoglutarate/2-oxoacid ferredoxin oxidoreductase subunit beta: NF556_04050.
4) Enzyme N6-(dihydrolipoyl)lysine <=> Enzyme N6-(lipoyl)lysine. Enzyme N6-(dihydrolipoyl)lysine + NAD+ <=> Enzyme N6-(lipoyl)lysine + NADH + H+ (R07618, EC 1.8.1.4). Catalysed by dihydrolipoyl dehydrogenase: lpdA.

## Further reactions
alpha-D-Glucose <=> beta-D-Glucose (R01602, EC 5.1.3.3). Catalysed by aldose 1-epimerase: NF556_18145.
beta-D-Glucose => beta-D-Glucose 6-phosphate. ATP + beta-D-Glucose <=> ADP + beta-D-Glucose 6-phosphate (R01600, EC 2.7.1.2). Catalysed by glucokinase: NF556_06840, NF556_08500, NF556_08505.
beta-D-Glucose => beta-D-Glucose 6-phosphate. Polyphosphate + beta-D-Glucose <=> Polyphosphate + beta-D-Glucose 6-phosphate (R02187, EC 2.7.1.63). Catalysed by polyphosphate glucokinase: NF556_12200.
alpha-D-Glucose 6-phosphate <=> beta-D-Glucose 6-phosphate (R02739, EC 5.1.3.15, 5.3.1.9). Catalysed by glucose-6-phosphate 1-epimerase: NF556_10920; glucose-6-phosphate isomerase: NF556_11475.
alpha-D-Glucose 6-phosphate <=> beta-D-Fructose 6-phosphate (R02740, EC 5.3.1.9). Catalysed by glucose-6-phosphate isomerase: NF556_11475.
D-Fructose 6-phosphate <=> D-Fructose 1,6-bisphosphate. Diphosphate + D-Fructose 6-phosphate <=> Orthophosphate + D-Fructose 1,6-bisphosphate (R00764, EC 2.7.1.90). Catalysed by ATP-dependent phosphofructokinase / diphosphate-dependent phosphofructokinase: NF556_15015, NF556_20450.
Pyruvate <=> Phosphoenolpyruvate. ATP + Pyruvate + H2O <=> AMP + Phosphoenolpyruvate + Orthophosphate (R00199, EC 2.7.9.2). Catalysed by pyruvate, water dikinase: NF556_06515.
Pyruvate <=> Phosphoenolpyruvate. ATP + Pyruvate + Orthophosphate <=> AMP + Phosphoenolpyruvate + Diphosphate (R00206, EC 2.7.9.1). Catalysed by pyruvate, orthophosphate dikinase: ppdK (NF556_13795).
Acetyl-CoA => Acetate. ATP + Acetate + CoA <=> ADP + Acetyl-CoA + Orthophosphate (R00229, EC 6.2.1.13). Catalysed by acetate---CoA ligase (ADP-forming): NF556_15225.
Acetate => Acetyl-CoA. ATP + Acetate + CoA <=> AMP + Diphosphate + Acetyl-CoA (R00235, EC 6.2.1.1). Catalysed by acetyl-CoA synthetase: NF556_05845, NF556_16595, acs (NF556_18905).
Acetaldehyde <=> Acetate. Acetaldehyde + NAD+ + H2O <=> Acetate + NADH + H+ (R00710, EC 1.2.1.3). Catalysed by aldehyde dehydrogenase (NAD+): NF556_00230, NF556_14185, NF556_17370, NF556_17395.
Ethanol <=> Acetaldehyde. Ethanol + NAD+ <=> Acetaldehyde + NADH + H+ (R00754, EC 1.1.1.1). Catalysed by alcohol dehydrogenase, propanol-preferring: NF556_01615.
D-Glucose 1-phosphate <=> alpha-D-Glucose 6-phosphate (R00959, EC 5.4.2.2). Catalysed by phosphoglucomutase: pgm (NF556_17170).

## Modules complete in this genome
Glycolysis, core module involving three-carbon compounds (M00002)
Gluconeogenesis, oxaloacetate => fructose-6P (M00003)
Glycolysis (Embden-Meyerhof pathway), glucose => pyruvate (M00001)
Pyruvate oxidation, pyruvate => acetyl-CoA (M00307)
